Amino acids and related molecules in Actinokineospora bangkokensis 44EHW
Subsystem of EMBL GEMs Actinokineospora bangkokensis 44EHW, a genome-scale metabolic model of Actinokineospora bangkokensis 44EHW. It holds 9 reactions and 8 genes.
The model file names no subsystems; reactions are grouped by the subsystem or pathway that their identifiers have in BiGG, VMH, KEGG or MetaCyc, so a group may be only a fragment of its pathway.

1. D alanyl aminopeptidase, EC 3.4.13.22
   D-Alanyl-D-alanine + H2O -> 2 D-Alanine  (extracellular space)
   Genes: WP_075974719.1

2. Dihydroxy acid dehydratase  2 3 dihydroxy 3 methylpentanoate
   (R)-2,3-Dihydroxy-3-methylpentanoate -> H2O + R 2 Oxo 3 methylpentanoate  (cytosol)
   Genes: WP_075975309.1

3. Isoleucine dehydrogenase, EC 1.4.1.20, 1.4.1.9
   H2O + L-Isoleucine + NAD+ <-> H+ + NADH + Ammonium + R 2 Oxo 3 methylpentanoate  (cytosol)
   Genes: WP_084794007.1

4. Gamma glutamyltransferase, EC 3.4.19, 3.4.19.13
   Reduced glutathione + H2O <-> Cys-Gly + L-Glutamate  (extracellular space)
   Genes: WP_075976888.1

5. Imidazolonepropionase, EC 3.5.2, 3.5.2.7
   H2O + 4-Imidazolone-5-propanoate -> N-Formimidoyl-L-glutamate  (cytosol)
   Genes: WP_075977051.1

6. Ornithine carbamoyltransferase, EC 2.1.3.3
   Carbamoyl phosphate + L Ornithine <-> L-Citrulline + H+ + Phosphate  (cytosol)
   Genes: WP_075975332.1

7. Ornithine transaminase, EC 2.6.1.13
   2-Oxoglutarate + L Ornithine -> L-Glutamate + L-Glutamate 5-semialdehyde  (cytosol)
   Genes: WP_075973228.1

8. 5 deoxyribos 5 ylhomocysteinase, EC 4.4.1.21
   H2O + S-Ribosyl-L-homocysteine -> L-Homocysteine + D-Ribose  (cytosol)

9. Tryptophanase  L cysteine, EC 4.4.1.1, 4.4.1.28, 4.4.1.8
   L-Cysteine + H2O -> H+ + Hydrogen sulfide + Ammonium + Pyruvate  (cytosol)
   Genes: WP_075974372.1

Genes: WP_075974719.1, WP_075975309.1, WP_075976888.1, WP_084794007.1, WP_075977051.1, WP_075975332.1, WP_075973228.1, WP_075974372.1